Organism: Agromyces aureus AR33, genome GCF_001660485.1 (Actinomycetota); 9 of 15 orthologous groups of one pathway present.

- FabD, Malonyl CoA-acyl carrier protein transacylase (COG0331; EC 2.3.1.39): ATC03_RS10510 (WP_067876595.1, 306 aa)
  holo-[ACP] + malonyl-CoA = malonyl-[ACP] + CoA
- FabH, 3-oxoacyl-[acyl-carrier-protein] synthase III (COG0332; EC 2.3.1.41;EC 2.3.1.180): ATC03_RS10515 (WP_067881877.1, 334 aa)
  a fatty acyl-[ACP] + malonyl-[ACP] + H(+) = a 3-oxoacyl-[ACP] + holo-[ACP] + CO2; malonyl-[ACP] + acetyl-CoA + H(+) = 3-oxobutanoyl-[ACP] + CO2 + CoA
- FabG, 3-oxoacyl-[acyl-carrier-protein] reductase (COG1028; EC 1.1.1.100): ATC03_RS01175 (WP_067872118.1, 678 aa), ATC03_RS01415 (WP_067872224.1, 294 aa), ATC03_RS03910 (WP_067873344.1, 333 aa), ATC03_RS04050 (WP_067873420.1, 255 aa), ATC03_RS06850 (WP_067874766.1, 257 aa), ATC03_RS09120 (WP_067875905.1, 494 aa), ATC03_RS10000 (WP_067876344.1, 236 aa), ATC03_RS10090 (WP_067876387.1, 250 aa), ATC03_RS10200 (WP_067876441.1, 255 aa), ATC03_RS10270 (WP_067876466.1, 254 aa), ATC03_RS10790 (WP_067881912.1, 256 aa), ATC03_RS10880 (WP_227820292.1, 314 aa), ATC03_RS11130 (WP_067876891.1, 277 aa), ATC03_RS14585 (WP_067878589.1, 263 aa), ATC03_RS14875 (WP_067878728.1, 270 aa), ATC03_RS16330 (WP_067879399.1, 249 aa), ATC03_RS16415 (WP_227820135.1, 259 aa), ATC03_RS16430 (WP_067879440.1, 250 aa), ATC03_RS19520 (WP_067880899.1, 264 aa)
  a (3R)-hydroxyacyl-[ACP] + NADP(+) = a 3-oxoacyl-[ACP] + NADPH + H(+)
- FabB, 3-oxoacyl-[acyl-carrier-protein] synthase (COG0304; EC 2.3.1.41): ATC03_RS10525 (WP_067876599.1, 411 aa)
  a fatty acyl-[ACP] + malonyl-[ACP] + H(+) = a 3-oxoacyl-[ACP] + holo-[ACP] + CO2
- PaaJ, Acetyl-CoA acetyltransferase (COG0183; EC 2.3.1.9): ATC03_RS08010 (WP_067875331.1, 382 aa), ATC03_RS09260 (WP_067875972.1, 402 aa), ATC03_RS10690 (WP_227820065.1, 409 aa), ATC03_RS13350 (WP_067877974.1, 394 aa), ATC03_RS14590 (WP_067878592.1, 394 aa), ATC03_RS16340 (WP_067879405.1, 412 aa), ATC03_RS17275 (WP_067879820.1, 399 aa)
  2 acetyl-CoA = acetoacetyl-CoA + CoA
- FadB, 3-hydroxyacyl-CoA dehydrogenase (COG1250; EC 1.1.1.35): ATC03_RS09255 (WP_067875969.1, 713 aa), ATC03_RS16450 (WP_067879445.1, 286 aa), ATC03_RS17265 (WP_074401181.1, 276 aa)
  a (3S)-3-hydroxyacyl-CoA + NAD(+) = a 3-oxoacyl-CoA + NADH + H(+)
- CaiD, Enoyl-CoA hydratase/carnithine racemase (COG1024; EC 4.2.1.17;EC 4.2.1.149): ATC03_RS00840 (WP_227820188.1, 364 aa), ATC03_RS07355 (WP_067875021.1, 268 aa), ATC03_RS09255 (WP_067875969.1, 713 aa), ATC03_RS11030 (WP_084003440.1, 287 aa), ATC03_RS17210 (WP_067879797.1, 261 aa), ATC03_RS17270 (WP_067879817.1, 262 aa), ATC03_RS18295 (WP_067880317.1, 260 aa)
  (1) a 4-saturated-(3S)-3-hydroxyacyl-CoA = a (3E)-enoyl-CoA + H2O. (2) a (3S)-3-hydroxyacyl-CoA = a (2E)-enoyl-CoA + H2O; (R)-carnitinyl-CoA = crotonobetainyl-CoA + H2O
- CaiA, Acyl-CoA dehydrogenase (COG1960; EC 1.3.99.-): ATC03_RS02900 (WP_067872897.1, 399 aa), ATC03_RS05755 (WP_067874247.1, 592 aa), ATC03_RS05760 (WP_067874249.1, 588 aa), ATC03_RS06520 (WP_067874587.1, 394 aa), ATC03_RS12805 (WP_067877708.1, 395 aa), ATC03_RS14060 (WP_067878354.1, 392 aa), ATC03_RS16035 (WP_067879251.1, 713 aa), ATC03_RS16345 (WP_067879408.1, 409 aa), ATC03_RS16365 (WP_067879417.1, 404 aa)
- AcpP, Acyl carrier protein (COG0236): ATC03_RS05765 (WP_067874251.1, 83 aa), ATC03_RS10520 (WP_055857961.1, 82 aa)
Not found in this genome: AccA (COG0825), AccB (COG0511), AccC (COG0439), AccD (COG0777), FabA (COG0764), FabI (COG0623)

Pathway or system: Fatty acids biosynthesis.
